Pathway: Benzoate degradation - Ignavigranum ruoffiae
KEGG pathway iru00362
Organism: Ignavigranum ruoffiae (Prokaryotes > Bacteria > Bacilli > Ignavigranum)
Genes are placed on KEGG's reference pathway by orthology. The organism may not use every step.
Only part of this genome's gene assignments is listed here.
Class: Metabolism > Xenobiotics biodegradation and metabolism

Reactions
Glutaryl-CoA => Crotonoyl-CoA. Glutaryl-CoA + Electron-transferring flavoprotein <=> Crotonoyl-CoA + Reduced electron-transferring flavoprotein + CO2 (R02488, EC 1.3.8.6). Catalysed by glutaryl-CoA dehydrogenase: M0R79_04925.
(S)-3-Hydroxybutanoyl-CoA => Acetoacetyl-CoA. (S)-3-Hydroxybutanoyl-CoA + NADP+ <=> Acetoacetyl-CoA + NADPH + H+ (R01976, EC 1.1.1.157). Catalysed by 3-hydroxybutyryl-CoA dehydrogenase: M0R79_04765, M0R79_04920.
Acetoacetyl-CoA => Acetyl-CoA. 2 Acetyl-CoA <=> CoA + Acetoacetyl-CoA (R00238, EC 2.3.1.9). Catalysed by acetyl-CoA C-acetyltransferase: M0R79_04760.
